Organism: Leptospirillum ferriphilum YSK. Proteins placed by automatic annotation (unreviewed entries).

Sub-pathway: deamido-NAD(+) from nicotinate D-ribonucleotide
Step 1 of 1: nicotinate-nucleotide adenylyltransferase (EC 2.7.7.18). Genes: nadD (Y981_00735, A0A059XX63)
  nicotinate beta-D-ribonucleotide + ATP + H(+) = deamido-NAD(+) + diphosphate [RHEA:22860]

Sub-pathway: NAD(+) from deamido-NAD(+) (L-Gln route)
Step 1 of 1: NAD(+) synthase (glutamine-hydrolyzing) (EC 6.3.5.1). Genes: nadE (Y981_06315, A0A059XZ75)
  deamido-NAD(+) + L-glutamine + ATP + H2O = L-glutamate + AMP + diphosphate + NAD(+) + H(+) [RHEA:24384]

Sub-pathway: iminoaspartate from L-aspartate (oxidase route)
Step 1 of 1: L-aspartate oxidase (EC 1.4.3.16). Genes: Y981_12525 (A0A059XWN2)
  L-aspartate + O2 = iminosuccinate + H2O2 [RHEA:25876]

Sub-pathway: quinolinate from iminoaspartate
Step 1 of 1: quinolinate synthase (EC 2.5.1.72). Genes: nadA (Y981_13020, A0A059Y1C1)
  iminosuccinate + dihydroxyacetone phosphate = quinolinate + phosphate + 2 H2O + H(+) [RHEA:25888]

Not placed at a step:
Other members. Genes: Y981_03600 (A0A059XNT2), Y981_05175 (A0A059XU76)

Pathway: NAD(+) biosynthesis (cofactor biosynthesis) in Leptospirillum ferriphilum YSK.
